Zeatin biosynthesis in Rhodococcus opacus (strain B4)
Subsystem of Path2Models BMID000000141993, a genome-scale metabolic model of Rhodococcus opacus (strain B4). It holds 1 reaction and 1 gene.
The model assigns no subsystems; reactions are grouped by the KEGG pathway of their KEGG reaction, so a group may be only a fragment of its pathway. Arrows are two-way because the pipeline did not curate directions.

reaction | equation | compartment | EC | gene rule | PMID
delta2-isopentenyl-diphosphate:tRNA isopentenyltransferase | Dimethylallyl diphosphate + polynucleotide <-> diphosphate(3-) + tRNA containing 6-isopentenyladenosine | intracellular | 2.5.1.75, 2.5.1.8 | ROP_67610 | -